Fatty acids biosynthesis in Rugosibacter aromaticivorans Ca6

Genome GCF_000934545.1 (Betaproteobacteria); 15 of 15 orthologous groups present.

- AccA, Acetyl-CoA carboxylase alpha subunit (COG0825; EC 6.4.1.2): PG1C_RS12205 (WP_202635026.1, 322 aa)
- AccB, Biotin carboxyl carrier protein (COG0511): PG1C_RS01585 (WP_202635702.1, 163 aa)
- AccC, Biotin carboxylase (COG0439; EC 6.3.4.14): PG1C_RS01580 (WP_202635701.1, 454 aa)
- AccD, Acetyl-CoA carboxylase beta subunit (COG0777; EC 6.4.1.2): PG1C_RS05605 (WP_202636416.1, 286 aa)
- FabD, Malonyl CoA-acyl carrier protein transacylase (COG0331; EC 2.3.1.39): PG1C_RS07840 (WP_202634275.1, 312 aa)
- FabH, 3-oxoacyl-[acyl-carrier-protein] synthase III (COG0332; EC 2.3.1.41;EC 2.3.1.180): PG1C_RS07845 (WP_237218109.1, 322 aa)
- FabG, 3-oxoacyl-[acyl-carrier-protein] reductase (COG1028; EC 1.1.1.100): PG1C_RS00320 (WP_202635473.1, 264 aa), PG1C_RS01055 (WP_202635607.1, 264 aa), PG1C_RS02365 (WP_284431833.1, 265 aa), PG1C_RS02455 (WP_202635854.1, 251 aa), PG1C_RS02475 (WP_202635858.1, 259 aa), PG1C_RS02495 (WP_202635862.1, 281 aa), PG1C_RS04400 (WP_202636187.1, 271 aa), PG1C_RS04650 (WP_202636234.1, 274 aa), PG1C_RS07635 (WP_237218107.1, 228 aa), PG1C_RS07835 (WP_202634274.1, 248 aa), PG1C_RS09830 (WP_202634617.1, 246 aa), PG1C_RS09835 (WP_202634618.1, 246 aa), PG1C_RS11420 (WP_237218169.1, 306 aa), PG1C_RS11510 (WP_202634903.1, 238 aa), PG1C_RS11530 (WP_202634907.1, 254 aa), PG1C_RS14280 (WP_202635381.1, 257 aa), PG1C_RS14310 (WP_202635387.1, 264 aa), PG1C_RS14690 (WP_237218197.1, 132 aa)
- FabA, 3-hydroxymyristoyl/3-hydroxydecanoyl-[acyl carrier protein] dehydratase (COG0764; EC 4.2.1.59): PG1C_RS06770 (WP_202636961.1, 152 aa)
- FabI, Enoyl-[acyl-carrier-protein] reductase (COG0623; EC 1.3.1.9): PG1C_RS09715 (WP_202634600.1, 266 aa)
- FabB, 3-oxoacyl-[acyl-carrier-protein] synthase (COG0304; EC 2.3.1.41): PG1C_RS07825 (WP_284431741.1, 417 aa)
- PaaJ, Acetyl-CoA acetyltransferase (COG0183; EC 2.3.1.9): PG1C_RS01035 (WP_202635603.1, 388 aa), PG1C_RS02035 (WP_284431780.1, 429 aa), PG1C_RS10835 (WP_202634787.1, 395 aa), PG1C_RS11415 (WP_202634886.1, 400 aa), PG1C_RS11525 (WP_202634906.1, 402 aa), PG1C_RS11560 (WP_202634913.1, 395 aa)
- FadB, 3-hydroxyacyl-CoA dehydrogenase (COG1250; EC 1.1.1.35): PG1C_RS02040 (WP_202635783.1, 646 aa), PG1C_RS12890 (WP_202635143.1, 283 aa)
- CaiD, Enoyl-CoA hydratase/carnithine racemase (COG1024; EC 4.2.1.17;EC 4.2.1.149): PG1C_RS00995 (WP_202635595.1, 258 aa), PG1C_RS01430 (WP_202635674.1, 265 aa), PG1C_RS02040 (WP_202635783.1, 646 aa), PG1C_RS05955 (WP_202636473.1, 258 aa), PG1C_RS11440 (WP_202634890.1, 262 aa), PG1C_RS11445 (WP_202634891.1, 266 aa), PG1C_RS11555 (WP_202634912.1, 271 aa), PG1C_RS14220 (WP_202635370.1, 264 aa)
- CaiA, Acyl-CoA dehydrogenase (COG1960; EC 1.3.99.-): PG1C_RS00140 (WP_202635444.1, 392 aa), PG1C_RS01010 (WP_202635598.1, 388 aa), PG1C_RS01015 (WP_202635599.1, 384 aa), PG1C_RS01025 (WP_237218353.1, 140 aa), PG1C_RS01045 (WP_284431776.1, 386 aa), PG1C_RS01415 (WP_202635671.1, 399 aa), PG1C_RS02025 (WP_202635781.1, 780 aa), PG1C_RS02030 (WP_202635782.1, 397 aa), PG1C_RS02205 (WP_202635811.1, 74 aa), PG1C_RS03255 (WP_202635997.1, 596 aa), PG1C_RS04555 (WP_202636218.1, 398 aa), PG1C_RS06505 (WP_202636592.1, 394 aa), PG1C_RS06510 (WP_202636594.1, 398 aa), PG1C_RS11405 (WP_202634885.1, 386 aa)
- AcpP, Acyl carrier protein (COG0236): PG1C_RS07830 (WP_202634273.1, 79 aa), PG1C_RS11150 (WP_202634839.1, 87 aa)
